Pathway: Valine, leucine and isoleucine biosynthesis - Vibrio furnissii
KEGG pathway vfu00290
Organism: Vibrio furnissii (Prokaryotes > Bacteria > other Gammaproteobacteria > Vibrio)
The steps and any description are KEGG's general ones. This genome's genes are matched to them by orthology.
Class: Metabolism > Amino acid metabolism

## Valine/isoleucine biosynthesis, pyruvate => valine / 2-oxobutanoate => isoleucine (module M00019, complete in this genome)
1. Pyruvate => (S)-2-Acetolactate. (S)-2-Acetolactate + CO2 <=> 2 Pyruvate (R00226, EC 2.2.1.6). Catalysed by acetolactate synthase I/II/III large subunit: vfu_A00814, vfu_A00288; acetolactate synthase I/III small subunit: vfu_A00815; acetolactate synthase II small subunit: vfu_A00289.
2. (S)-2-Acetolactate <=> 3-Hydroxy-3-methyl-2-oxobutanoic acid (R05071, EC 1.1.1.86). Catalysed by ketol-acid reductoisomerase: vfu_A00257.
3. 3-Hydroxy-3-methyl-2-oxobutanoic acid <=> (R)-2,3-Dihydroxy-3-methylbutanoate. (R)-2,3-Dihydroxy-3-methylbutanoate + NADP+ <=> 3-Hydroxy-3-methyl-2-oxobutanoic acid + NADPH + H+ (R04440, EC 1.1.1.86). Catalysed by ketol-acid reductoisomerase: vfu_A00257.
* Alternative to steps 2-3: (S)-2-Acetolactate => (R)-2,3-Dihydroxy-3-methylbutanoate. (R)-2,3-Dihydroxy-3-methylbutanoate + NADP+ <=> (S)-2-Acetolactate + NADPH + H+ (R04439, EC 1.1.1.86). Catalysed by ketol-acid reductoisomerase: vfu_A00257.
4. (R)-2,3-Dihydroxy-3-methylbutanoate => 3-Methyl-2-oxobutanoic acid. (R)-2,3-Dihydroxy-3-methylbutanoate <=> 3-Methyl-2-oxobutanoic acid + H2O (R04441, EC 4.2.1.9). Catalysed by dihydroxy-acid dehydratase: vfu_A00291.
5. 3-Methyl-2-oxobutanoic acid => L-Valine. L-Valine + 2-Oxoglutarate <=> 3-Methyl-2-oxobutanoic acid + L-Glutamate (R01214, EC 2.6.1.42). Catalysed by branched-chain amino acid aminotransferase: vfu_A00290.
6. New starting compound: 2-Oxobutanoate => (S)-2-Aceto-2-hydroxybutanoate. Pyruvate + 2-Oxobutanoate <=> (S)-2-Aceto-2-hydroxybutanoate + CO2 (R08648, EC 2.2.1.6). Catalysed by acetolactate synthase I/II/III large subunit: vfu_A00814, vfu_A00288; acetolactate synthase I/III small subunit: vfu_A00815; acetolactate synthase II small subunit: vfu_A00289.
7. (S)-2-Aceto-2-hydroxybutanoate <=> (R)-3-Hydroxy-3-methyl-2-oxopentanoate (R05069, EC 1.1.1.86). Catalysed by ketol-acid reductoisomerase: vfu_A00257.
8. (R)-3-Hydroxy-3-methyl-2-oxopentanoate <=> (R)-2,3-Dihydroxy-3-methylpentanoate. (R)-2,3-Dihydroxy-3-methylpentanoate + NADP+ <=> (R)-3-Hydroxy-3-methyl-2-oxopentanoate + NADPH + H+ (R05068, EC 1.1.1.86). Catalysed by ketol-acid reductoisomerase: vfu_A00257.
9. (R)-2,3-Dihydroxy-3-methylpentanoate => (S)-3-Methyl-2-oxopentanoic acid. (R)-2,3-Dihydroxy-3-methylpentanoate <=> (S)-3-Methyl-2-oxopentanoic acid + H2O (R05070, EC 4.2.1.9). Catalysed by dihydroxy-acid dehydratase: vfu_A00291.
10. (S)-3-Methyl-2-oxopentanoic acid => L-Isoleucine. L-Isoleucine + 2-Oxoglutarate <=> (S)-3-Methyl-2-oxopentanoic acid + L-Glutamate (R02199, EC 2.6.1.42). Catalysed by branched-chain amino acid aminotransferase: vfu_A00290.

## Leucine biosynthesis, 2-oxoisovalerate => 2-oxoisocaproate (module M00432, complete in this genome)
1. 3-Methyl-2-oxobutanoic acid + Acetyl-CoA => alpha-Isopropylmalate. alpha-Isopropylmalate + CoA <=> Acetyl-CoA + 3-Methyl-2-oxobutanoic acid + H2O (R01213, EC 2.3.3.13). Catalysed by 2-isopropylmalate synthase: vfu_A00808, vfu_B00735.
2. alpha-Isopropylmalate <=> (2R,3S)-3-Isopropylmalate. alpha-Isopropylmalate <=> 2-Isopropylmaleate + H2O (R03968, EC 4.2.1.33). Catalysed by 3-isopropylmalate/(R)-2-methylmalate dehydratase large subunit: vfu_A00806; 3-isopropylmalate/(R)-2-methylmalate dehydratase small subunit: vfu_A00805. Then: (2R,3S)-3-Isopropylmalate <=> 2-Isopropylmaleate + H2O (R04001, EC 4.2.1.33). Catalysed by 3-isopropylmalate/(R)-2-methylmalate dehydratase large subunit: vfu_A00806; 3-isopropylmalate/(R)-2-methylmalate dehydratase small subunit: vfu_A00805.
3. (2R,3S)-3-Isopropylmalate => 4-Methyl-2-oxopentanoate. (2R,3S)-3-Isopropylmalate + NAD+ <=> (2S)-2-Isopropyl-3-oxosuccinate + NADH + H+ (R04426, EC 1.1.1.85). Catalysed by 3-isopropylmalate dehydrogenase: vfu_A00807. Then: 4-Methyl-2-oxopentanoate + CO2 <=> (2S)-2-Isopropyl-3-oxosuccinate (R01652). Non-enzymatic.

## Isoleucine biosynthesis, pyruvate => 2-oxobutanoate (module M00535, partly present)
1. Pyruvate => (R)-2-Methylmalate. Reaction R07399. No gene is listed for this step.
2. (R)-2-Methylmalate => 2-Methylmaleate. (R)-2-Methylmalate <=> 2-Methylmaleate + H2O (R03896, EC 4.2.1.35). Catalysed by 3-isopropylmalate/(R)-2-methylmalate dehydratase large subunit: vfu_A00806; 3-isopropylmalate/(R)-2-methylmalate dehydratase small subunit: vfu_A00805.
3. 2-Methylmaleate => D-erythro-3-Methylmalate. 2-Methylmaleate + H2O <=> D-erythro-3-Methylmalate (R03898, EC 4.2.1.35). Catalysed by 3-isopropylmalate/(R)-2-methylmalate dehydratase large subunit: vfu_A00806; 3-isopropylmalate/(R)-2-methylmalate dehydratase small subunit: vfu_A00805.
4. D-erythro-3-Methylmalate => 2-Oxobutanoate. 2-Oxobutanoate + CO2 + NADH + H+ <=> D-erythro-3-Methylmalate + NAD+ (R00994, EC 1.1.1.85). Catalysed by 3-isopropylmalate dehydrogenase: vfu_A00807.

## Further reactions
* L-Threonine => 2-Oxobutanoate. L-Threonine <=> 2-Oxobutanoate + Ammonia (R00996, EC 4.3.1.19). Catalysed by threonine dehydratase: vfu_A00292.
* 3-Methyl-2-oxobutanoic acid <=> L-Valine. L-Valine + Pyruvate <=> 3-Methyl-2-oxobutanoic acid + L-Alanine (R01215, EC 2.6.1.66). Catalysed by valine--pyruvate aminotransferase: vfu_A00305; alanine-synthesizing transaminase: vfu_A01337.
* L-Leucine <=> 4-Methyl-2-oxopentanoate. L-Leucine + 2-Oxoglutarate <=> 4-Methyl-2-oxopentanoate + L-Glutamate (R01090, EC 2.6.1.42). Catalysed by branched-chain amino acid aminotransferase: vfu_A00290.

## Modules complete in this genome
* Valine/isoleucine biosynthesis, pyruvate => valine / 2-oxobutanoate => isoleucine (M00019)
* Isoleucine biosynthesis, threonine => 2-oxobutanoate => isoleucine (M00570)
* Leucine biosynthesis, 2-oxoisovalerate => 2-oxoisocaproate (M00432)
